One subsystem of EMBL GEMs Luteimonas huabeiensis HB2, a genome-scale metabolic model of Luteimonas huabeiensis HB2: 26 reactions and 16 genes.
The model file names no subsystems; reactions are grouped by the subsystem or pathway that their identifiers have in BiGG, VMH, KEGG or MetaCyc, so a group may be only a fragment of its pathway.

reaction | equation | compartment | EC | gene rule | PMID
3,4DHBZt2 | 3,4-Dihydroxybenzoate [extracellular space] <-> 3,4-Dihydroxybenzoate [periplasm] | several | - | WP_024891554.1 | -
3OXOADPt LPAREN ex RPAREN | 3-Oxoadipate [extracellular space] <-> 3-Oxoadipate [periplasm] | several | - | - | -
4-hydroxybenzaldehyde transport via diffusion (extracellular to periplasm) | 4-Hydroxybenzaldehyde [extracellular space] <-> 4-Hydroxybenzaldehyde [periplasm] | several | - | WP_024890254.1 or WP_024890271.1 | -
Arsenate transporter (extracellular to periplasm) | Arsenate [extracellular space] <-> Arsenate [periplasm] | several | - | WP_024890254.1 or WP_024890271.1 | -
Benzaldehyde transport via diffusion (Extra-organism to periplasm) | Benzaldehyde [periplasm] <-> Benzaldehyde [extracellular space] | several | - | WP_024890254.1 or WP_024890271.1 | -
Benzoate transport via diffusion (extracellular to periplasm) | Benzoate [extracellular space] <-> Benzoate [periplasm] | several | - | WP_024889965.1 or WP_024890254.1 or WP_024890271.1 | -
Cromate transport via diffusion (extracellular to periplasm) | Chromate [extracellular space] <-> Chromate [periplasm] | several | - | WP_024890254.1 or WP_024890271.1 | -
Fatty acid (dodecanoate) transport via facilitated irreversible diffusion (extracellular to periplasm) | Dodecanoate (n-C12:0) [extracellular space] -> Dodecanoate (n-C12:0) [periplasm] | several | - | WP_024892201.1 | -
Fe-enterobactin transport via ton system (extracellular) | Fe-enterobactin [extracellular space] + H+ [periplasm] -> H+ [cytosol] + Fe-enterobactin [periplasm] | several | - | WP_024889220.1 and WP_024889221.1 and WP_024890943.1 and WP_024892165.1 | -
Guanine transport via diffusion (extracellular to periplasm) | Guanine [extracellular space] <-> Guanine [periplasm] | several | - | WP_024890254.1 or WP_024890271.1 | -
Hexadecanoate transport via facilitated irreversible diffusion (extracellular to periplasm) | Hexadecanoate (n-C16:0) [extracellular space] -> Hexadecanoate (n-C16:0) [periplasm] | several | - | WP_024892201.1 | -
Hexadecenoate transport via facilitated irreversible diffusion (extracellular to periplasm) | Hexadecenoate (n-C16:1) [extracellular space] -> Hexadecenoate (n-C16:1) [periplasm] | several | - | WP_024892201.1 | -
4-hydroxyphenylacetate transport via diffusion (extracellular to periplasm) | 4-Hydroxyphenylacetate [extracellular space] <-> 4-Hydroxyphenylacetate [periplasm] | several | - | WP_024891969.1 | -
Isobutyrate transport via diffusion (extracellular to periplasm) | Isobutyrate [extracellular space] <-> Isobutyrate [periplasm] | several | - | WP_024890254.1 or WP_024890271.1 | -
KDO(2)-lipid IV A transport via vector (periplasm to extracellular) | KDO(2)-lipid IV(A) [periplasm] -> KDO(2)-lipid IV(A) [extracellular space] | several | - | - | -
Octadecanoate transport via facilitated irreversible diffusion (extracellular to periplasm) | Octadecanoate (n-C18:0) [extracellular space] -> Octadecanoate (n-C18:0) [periplasm] | several | - | WP_024892201.1 | -
Octadecenoate (n-C18:1) transport via facilitated irreversible diffusion (extracellular to periplasm) | Octadecenoate (n-C18:1) [extracellular space] -> Octadecenoate (n-C18:1) [periplasm] | several | - | WP_024892201.1 | -
Salmochelin S4 Fe III transport via ton system extracellular | H+ [periplasm] + Salmochelin-S4-Fe-III [extracellular space] -> H+ [cytosol] + Salmochelin-S4-Fe-III [periplasm] | several | - | (WP_024889220.1 and WP_024889221.1 and WP_024889356.1 and WP_024892165.1) or (WP_024889220.1 and WP_024889221.1 and WP_024890943.1 and WP_024892165.1) or (WP_024889220.1 and WP_024889221.1 and WP_024892165.1 and WP_024892285.1) or (WP_024889220.1 and WP_024889221.1 and WP_024892165.1 and WP_081770265.1) | -
Toluene  outer membrane porin transport | Toluene [extracellular space] <-> Toluene [periplasm] | several | - | WP_024890254.1 or WP_024890271.1 | -
Tetradecanoate transport via facilitated irreversible diffusion (extracellular to periplasm) | Tetradecanoate (n-C14:0) [extracellular space] -> Tetradecanoate (n-C14:0) [periplasm] | several | - | WP_024892201.1 | -
Tetradecenoate transport via facilitated irreversible diffusion (extracellular to periplasm) | Tetradecenoate (n-C14:1) [extracellular space] -> Tetradecenoate (n-C14:1) [periplasm] | several | - | WP_024892201.1 | -
Vanillin transport via diffusion  extracellular to periplasm | Vanillin [extracellular space] <-> Vanillin [periplasm] | several | - | - | -
Novobiocin transport via diffusion (extracellular to periplasm) | Novobiocin [extracellular space] <-> Novobiocin [periplasm] | several | - | none (spontaneous) | -
Novobiocin transport via TolC system | H+ [periplasm] + Novobiocin [periplasm] -> H+ [cytosol] + Novobiocin [extracellular space] | several | - | WP_024889148.1 and WP_024889149.1 and WP_024891440.1 | -
Rifampin transport via diffusion (extracellular to periplasm) | Rifampin [extracellular space] <-> Rifampin [periplasm] | several | - | none (spontaneous) | -
Rifampin transport via TolC system | H+ [periplasm] + Rifampin [periplasm] -> H+ [cytosol] + Rifampin [extracellular space] | several | - | WP_024889148.1 and WP_024889149.1 and WP_024891440.1 | -

Subsystem: Transport, Outer Membrane